POLB-Dependent Long Patch Base Excision Repair

Organism: Canis familiaris
Source: Reactome R-CFA-110362

Inferred computationally, by protein orthology, from the curated human pathway; names of forms and residue numbers follow that pathway's proteins.

References, PMID: 11440997, 9685411, 11340072, 9214649, 15135726, 12200445, 11554294, 15561706

Parent pathway: Resolution of AP sites via the multiple-nucleotide patch replacement pathway

Steps in order:

Step 1. PARP1,PARP2 dimers and FEN1 bind POLB and displace APEX1 from damaged AP site
Inputs: PARP1,PARP2 dimers + POLB:APEX1:SSB(3'dNMP-displaced 5'ddRP)-dsDNA + FEN1
Outputs: APEX1 + PARP1,PARP2:FEN1:POLB:SSB(3'dNMP-displaced 5'ddRP)-dsDNA
Takes place in: nucleoplasm
Where:
  PARP1,PARP2 dimers = complex of 2 PARP1,PARP2
  PARP1,PARP2 = any of PARP1, PARP2
  POLB:APEX1:SSB(3'dNMP-displaced 5'ddRP)-dsDNA = complex of POLB, APEX1, Ghost homologue of SSB(3'dNMP-displaced 5'ddRP)-dsDNA
  PARP1,PARP2:FEN1:POLB:SSB(3'dNMP-displaced 5'ddRP)-dsDNA = complex of POLB, PARP1,PARP2 dimers, Ghost homologue of SSB(3'dNMP-displaced 5'ddRP)-dsDNA, FEN1
References, PMID: 11440997, 11340072, 17548475, 15135726, 10364231, 12727891, 9804757
Follows, from another pathway: POLB incorporates the first 3' dNMP and displaces 5'ddRP at SSB site (in Resolution of AP sites via the multiple-nucleotide patch replacement pathway)
Leads to: step 2

Step 2. POLB-mediated DNA strand displacement synthesis
Inputs: PARP1,PARP2:FEN1:POLB:SSB(3'dNMP-displaced 5'ddRP)-dsDNA + 10 dNTP
Outputs: 10 PPi + PARP1,PARP2:FEN1:POLB:SSB(3'poly-dNMP-displaced 5'ddRP-FLAP)-dsDNA
Takes place in: nucleoplasm
Catalyst: PARP1,PARP2:FEN1:POLB:SSB(3'dNMP-displaced 5'ddRP)-dsDNA, DNA-directed DNA polymerase activity (active unit: POLB) (EC 2.7.7.7)
Where:
  dNTP = 2'-deoxyribonucleoside triphosphate
  PARP1,PARP2:FEN1:POLB:SSB(3'poly-dNMP-displaced 5'ddRP-FLAP)-dsDNA = complex of POLB, Ghost homologue of SSB(3'poly-dNMP-displaced 5'ddRP-FLAP)-dsDNA, PARP1,PARP2 dimers, FEN1
References, PMID: 11440997, 11340072, 9214649, 15561706
Leads to: step 3

Step 3. PARP1,PARP2 dimers bound to FEN1 and POLB autoPARylate
Inputs: NAD + PARP1,PARP2:FEN1:POLB:SSB(3'poly-dNMP-displaced 5'ddRP-FLAP)-dsDNA
Outputs: PAR-PARP1,PAR-PARP2:FEN1:POLB:SSB(3'poly-dNMP-displaced 5'ddRP-FLAP)-dsDNA + NAM
Takes place in: nucleoplasm
Catalyst: PARP1,PARP2:FEN1:POLB:SSB(3'poly-dNMP-displaced 5'ddRP-FLAP)-dsDNA, NAD+ poly-ADP-ribosyltransferase activity (active unit: PARP1,PARP2 dimers) (EC 2.4.2.30)
Where:
  PAR-PARP1,PAR-PARP2:FEN1:POLB:SSB(3'poly-dNMP-displaced 5'ddRP-FLAP)-dsDNA = complex of POLB, Ghost homologue of SSB(3'poly-dNMP-displaced 5'ddRP-FLAP)-dsDNA, PAR-PARP1,PAR-PARP2 dimers, FEN1
  PAR-PARP1,PAR-PARP2 dimers = complex of 2 PAR-PARP1,PAR-PARP2
  PAR-PARP1,PAR-PARP2 = any of PAR-PARP1, PAR-PARP2
  PAR-PARP1: with L-glutamyl-5-poly(ADP-ribose)
  PAR-PARP2: with L-glutamyl-5-poly(ADP-ribose)
  NAM = nicotinamide
References, PMID: 11440997, 8003475
Leads to: step 4

Step 4. PAR-PARP1,PAR-PARP2 dissociate from FEN1 and POLB
Inputs: PAR-PARP1,PAR-PARP2:FEN1:POLB:SSB(3'poly-dNMP-displaced 5'ddRP-FLAP)-dsDNA
Outputs: PAR-PARP1,PAR-PARP2 dimers + FEN1:POLB:SSB(3'poly-dNMP-displaced 5'ddRP-FLAP)-dsDNA
Takes place in: nucleoplasm
Where:
  FEN1:POLB:SSB(3'poly-dNMP-displaced 5'ddRP-FLAP)-dsDNA = complex of POLB, Ghost homologue of SSB(3'poly-dNMP-displaced 5'ddRP-FLAP)-dsDNA, FEN1
References, PMID: 15193131, 19778542, 20573551, 6278323, 15731342, 21183466

Step 5. LIG1 binds POLB at long-patch BER site
Inputs: LIG1 + POLB:SSB(3'poly-dNMP)-dsDNA
Outputs: LIG1:POLB:SSB(3'poly-dNMP)-dsDNA
Takes place in: nucleoplasm
Where:
  POLB:SSB(3'poly-dNMP)-dsDNA = complex of POLB, Ghost homologue of SSB(3'poly-dNMP)-dsDNA
  LIG1:POLB:SSB(3'poly-dNMP)-dsDNA = complex of LIG1, POLB:SSB(3'poly-dNMP)-dsDNA
References, PMID: 9685411, 8663274, 19329425, 12200445, 11554294
Leads to: step 6

Step 6. LIG1 bound to POLB ligates SSB
Inputs: LIG1:POLB:SSB(3'poly-dNMP)-dsDNA
Outputs: LIG1:POLB:dsDNA
Takes place in: nucleoplasm
Catalyst: LIG1:POLB:SSB(3'poly-dNMP)-dsDNA, DNA ligase activity (active unit: LIG1) (EC 6.5.1)
Where:
  LIG1:POLB:dsDNA = complex of POLB, Ghost homologue of dsDNA, LIG1
References, PMID: 8264597, 19329425, 12200445, 11554294

Participating genes (6): APEX1, FEN1, LIG1, PARP1, PARP2, POLB